Organism: Erythrobacter neustonensis. Proteins placed by automatic annotation (unreviewed entries).

Member: aldose 1-epimerase (EC 5.1.3.3). Genes: A9D12_06185 (A0A192D3C3)
  alpha-D-glucose = beta-D-glucose [RHEA:10264]

Pathway: hexose metabolism (carbohydrate metabolism) in Erythrobacter neustonensis.
